Triacylglycerol biosynthesis in Drechslerella stenobrocha 248

Class: Glycerolipid metabolism. Proteins placed by automatic annotation (unreviewed entries).

Member: diacylglycerol O-acyltransferase (EC 2.3.1.20). Genes: DRE_04555 (W7I0Z0)
  an acyl-CoA + a 1,2-diacyl-sn-glycerol = a triacyl-sn-glycerol + CoA [RHEA:10868]
